Organism: Homo sapiens

Components:
SPINK2 (Serine protease inhibitor Kazal-type 2, UniProt P20155)
GCHFR (GTP cyclohydrolase 1 feedback regulatory protein, UniProt P30047)

hu.MAP: huMAP3_03800.1
Evidence: machine learning method evidence used in automatic assertion (ECO:0008004)

Complex: Predicted complex GCHFR-SPINK2
Complex Portal accession: CPX-23357